A KEGG organism pathway
Organism: Phalacrocorax carbo (great cormorant) (Eukaryotes > Animals > Birds > other Neoaves)
The steps and any description are KEGG's general ones. This genome's genes are matched to them by orthology.

Reactions:
OPC8-CoA => trans-2-Enoyl-OPC8-CoA. OPC8-CoA + FAD <=> trans-2-Enoyl-OPC8-CoA + FADH2 (R07888, EC 1.3.3.6). Catalysed by acyl-CoA oxidase: ACOX3 (104046500), ACOX1 (104049715).
3-Oxo-OPC8-CoA => OPC6-CoA. OPC6-CoA + Acetyl-CoA <=> CoA + 3-Oxo-OPC8-CoA (R07891, EC 2.3.1.16). Catalysed by acetyl-CoA acyltransferase 1: ACAA1 (104046689).
OPC6-CoA => trans-2-Enoyl-OPC6-CoA. OPC6-CoA + FAD <=> trans-2-Enoyl-OPC6-CoA + FADH2 (R07892, EC 1.3.3.6). Catalysed by acyl-CoA oxidase: ACOX3, ACOX1.
3-Oxo-OPC6-CoA => OPC4-CoA. OPC4-CoA + Acetyl-CoA <=> CoA + 3-Oxo-OPC6-CoA (R07895, EC 2.3.1.16). Catalysed by acetyl-CoA acyltransferase 1: ACAA1.
OPC4-CoA => trans-2-Enoyl-OPC4-CoA. OPC4-CoA + FAD <=> trans-2-Enoyl-OPC4-CoA + FADH2 (R07896, EC 1.3.3.6). Catalysed by acyl-CoA oxidase: ACOX3, ACOX1.
3-Oxo-OPC4-CoA => (+)-7-Isojasmonic acid CoA. (+)-7-Isojasmonic acid CoA + Acetyl-CoA <=> CoA + 3-Oxo-OPC4-CoA (R07899, EC 2.3.1.16). Catalysed by acetyl-CoA acyltransferase 1: ACAA1.
(9Z,12Z,15Z)-Octadecatrienoic acid => Stearidonic acid. (9Z,12Z,15Z)-Octadecatrienoic acid + Reduced acceptor + Oxygen <=> Stearidonic acid + Acceptor + 2 H2O (R07861, EC 1.14.19.-). Catalysed by acyl-CoA 6-desaturase (Delta-6 desaturase): FADS2 (104047971).
Phosphatidylcholine => (9Z,12Z,15Z)-Octadecatrienoic acid. Phosphatidylcholine + H2O <=> 1-Acyl-sn-glycero-3-phosphocholine + (9Z,12Z,15Z)-Octadecatrienoic acid (R07859, EC 3.1.1.4). Catalysed by secretory phospholipase A2: PLA2G12A (104039475), PLA2G12B (104046488), PLA2G1B (104051137), 104052371; cytosolic phospholipase A2: 104042136, 104042137, 104042382, 104042383, 104046958, 104046959, 104048736; calcium-independent phospholipase A2: PLA2G6 (104052989).

Name of this pathway: alpha-Linolenic acid metabolism - Phalacrocorax carbo (great cormorant)
KEGG pathway pcao00592
Class: Metabolism > Lipid metabolism
